Peptidyl-diphthamide biosynthesis in Cervus elaphus hippelaphus

Class: Protein modification. Proteins placed by automatic annotation (unreviewed entries).

Member: 2-(3-amino-3-carboxypropyl)histidine synthase (EC 2.5.1.108). Genes: Celaphus_00000842 (A0A212D7B7)
  L-histidyl-[translation elongation factor 2] + S-adenosyl-L-methionine = 2-[(3S)-amino-3-carboxypropyl]-L-histidyl-[translation elongation factor 2] + S-methyl-5'-thioadenosine + H(+) [RHEA:36783]
Other members. Genes: Celaphus_00002636 (A0A212CFG3)
